Organism: Mimulus guttatus
Source: MguttatusCyc enzyme list, placed on PMN pathways by enzyme name (computationally predicted pathway/genome database)

Reactions in order:
1. 3-phospho-D-glycerate + NAD+ <=> H+ + 3-phosphooxypyruvate + NADH (EC 1.1.1.95)
   enzyme: D-3-phosphoglycerate dehydrogenase, encoded by Migut.D00899, Migut.B00383, Migut.N03357, Migut.I01151
2. L-glutamate + 3-phosphooxypyruvate <=> O-phospho-L-serine + 2-oxoglutarate (EC 2.6.1.52)
   enzyme: 3-phosphoserine aminotransferase, encoded by Migut.H02194
3. O-phospho-L-serine + H2O => L-serine + phosphate (EC 3.1.3.3; location: periplasm (sensu Gram-negative Bacteria), cytosol)
   no enzyme is linked to this step in the database

Genes (5): Migut.D00899, Migut.B00383, Migut.N03357, Migut.I01151, Migut.H02194

Pathway name: L-serine biosynthesis I

Identifier: SERSYN-PWY
Pathway class: L-serine Biosynthesis
Linked pathways: 3-phospho-D-glycerate -> glycolysis I (from glucose 6-phosphate); L-serine -> L-tryptophan biosynthesis -> glycine biosynthesis I -> L-cysteine biosynthesis I; 3-phospho-D-glycerate -> Glycolysis
Evidence in the reference record: experimental

Summary (from the reference record of this pathway):
Serine biosynthesis in plants proceeds by two pathways, the so called phosphorylated pathway and the glycolate pathway. In the phosphorylated pathway (depicted here), serine is derived from 3-phosphoglycerate, an intermediate of glycolysis. This pathway also operates in bacteria, yeast, and animals. In the glycolate pathway, which is part of photorespiration (photorespiration), serine is derived from glycolate via glycine. The glycolate pathway dominates in the photosynthetic tissues. Most of the serine produced in this pathway continues with the photorespiration pathway and is returned to Calvin cycle via hydroxypyruvate and glycerate. The phosphorylated pathway is thought to contribute to serine biosynthesis in the dark and in non-photosynthetic tissues. Genes of the phosphorylated pathway are upregulated by high salinity, flood and cold. It indicates that the phosphorylated pathway is also important in supplying serine under environmental stresses.
